Tetrahydrofolate biosynthesis in Flavobacterium araucananum

Class: Cofactor biosynthesis. Proteins placed by automatic annotation (unreviewed entries).

Sub-pathway: 2-amino-4-hydroxy-6-hydroxymethyl-7,8-dihydropteridine diphosphate from 7,8-dihydroneopterin triphosphate
Step 3 of 4: dihydroneopterin aldolase (EC 4.1.2.25). Genes: B0A64_17740 (A0A227P0R6)
  7,8-dihydroneopterin = 6-hydroxymethyl-7,8-dihydropterin + glycolaldehyde [RHEA:10540]

Sub-pathway: 7,8-dihydrofolate from 2-amino-4-hydroxy-6-hydroxymethyl-7,8-dihydropteridine diphosphate and 4-aminobenzoate
Step 1 of 2: dihydropteroate synthase (EC 2.5.1.15). Genes: B0A64_11120 (A0A227PBJ9)
  (7,8-dihydropterin-6-yl)methyl diphosphate + 4-aminobenzoate = 7,8-dihydropteroate + diphosphate [RHEA:19949]

Sub-pathway: 5,6,7,8-tetrahydrofolate from 7,8-dihydrofolate
Step 1 of 1: dihydrofolate reductase (EC 1.5.1.3). Genes: B0A64_01890 (A0A227PHY8)
  (6S)-5,6,7,8-tetrahydrofolate + NADP(+) = 7,8-dihydrofolate + NADPH + H(+) [RHEA:15009]

Not placed at a step:
Other members. Genes: B0A64_08535 (A0A227PBW3)
